# Fatty acid degradation - Xiphophorus hellerii (green swordtail)
KEGG pathway xhe00071
Organism: Xiphophorus hellerii (green swordtail) (Eukaryotes > Animals > Fishes > other Teleostei)
Genes are placed on KEGG's reference pathway by orthology. The organism may not use every step.
Class: Metabolism > Lipid metabolism

beta-Oxidation (module M00087, complete in this genome)
Step 1: Palmitoyl-CoA => trans-Hexadec-2-enoyl-CoA. Palmitoyl-CoA + FAD <=> trans-Hexadec-2-enoyl-CoA + FADH2 (R01279, EC 1.3.3.6, 1.3.8.7, 1.3.8.8, 1.3.8.9). Catalysed by acyl-CoA oxidase: acox1 (116719789), acox3 (116732527); acyl-CoA dehydrogenase: acadm (116721983); long-chain-acyl-CoA dehydrogenase: acadl (116715758), 116715759; very long chain acyl-CoA dehydrogenase: acadvl (116732534).
Step 2: trans-Hexadec-2-enoyl-CoA <=> (S)-3-Hydroxyhexadecanoyl-CoA. (S)-3-Hydroxyhexadecanoyl-CoA <=> trans-Hexadec-2-enoyl-CoA + H2O (R04738, EC 4.2.1.17). Catalysed by enoyl-CoA hydratase: echs1 (116713694); enoyl-CoA hydratase / 3-hydroxyacyl-CoA dehydrogenase / 3,2-trans-enoyl-CoA isomerase: ehhadh (116722977); enoyl-CoA hydratase / long-chain 3-hydroxyacyl-CoA dehydrogenase: hadhab (116708744).
Step 3: (S)-3-Hydroxyhexadecanoyl-CoA <=> 3-Oxopalmitoyl-CoA. (S)-3-Hydroxyhexadecanoyl-CoA + NAD+ <=> 3-Oxopalmitoyl-CoA + NADH + H+ (R04737, EC 1.1.1.211, 1.1.1.35). Catalysed by 3-hydroxyacyl-CoA dehydrogenase: hadh (116720694); enoyl-CoA hydratase / 3-hydroxyacyl-CoA dehydrogenase / 3,2-trans-enoyl-CoA isomerase: ehhadh; enoyl-CoA hydratase / long-chain 3-hydroxyacyl-CoA dehydrogenase: hadhab.
Step 4: 3-Oxopalmitoyl-CoA <=> Tetradecanoyl-CoA + Acetyl-CoA. Tetradecanoyl-CoA + Acetyl-CoA <=> CoA + 3-Oxopalmitoyl-CoA (R03991, EC 2.3.1.16). Catalysed by acetyl-CoA acyltransferase 2: acaa2 (116729793); acetyl-CoA acyltransferase: hadhb (116734222); acetyl-CoA acyltransferase 1: acaa1 (116720115).
Step 5: Tetradecanoyl-CoA => trans-Tetradec-2-enoyl-CoA. Tetradecanoyl-CoA + FAD <=> trans-Tetradec-2-enoyl-CoA + FADH2 (R03990, EC 1.3.3.6, 1.3.8.7, 1.3.8.8, 1.3.8.9). Catalysed by acyl-CoA oxidase: acox1, acox3; acyl-CoA dehydrogenase: acadm; long-chain-acyl-CoA dehydrogenase: acadl, 116715759; very long chain acyl-CoA dehydrogenase: acadvl.
Step 6: trans-Tetradec-2-enoyl-CoA <=> (S)-3-Hydroxytetradecanoyl-CoA. (S)-3-Hydroxytetradecanoyl-CoA <=> trans-Tetradec-2-enoyl-CoA + H2O (R04740, EC 4.2.1.17). Catalysed by enoyl-CoA hydratase: echs1; enoyl-CoA hydratase / 3-hydroxyacyl-CoA dehydrogenase / 3,2-trans-enoyl-CoA isomerase: ehhadh; enoyl-CoA hydratase / long-chain 3-hydroxyacyl-CoA dehydrogenase: hadhab.
Step 7: (S)-3-Hydroxytetradecanoyl-CoA <=> 3-Oxotetradecanoyl-CoA. (S)-3-Hydroxytetradecanoyl-CoA + NAD+ <=> 3-Oxotetradecanoyl-CoA + NADH (R04739, EC 1.1.1.211, 1.1.1.35). Catalysed by 3-hydroxyacyl-CoA dehydrogenase: hadh; enoyl-CoA hydratase / 3-hydroxyacyl-CoA dehydrogenase / 3,2-trans-enoyl-CoA isomerase: ehhadh; enoyl-CoA hydratase / long-chain 3-hydroxyacyl-CoA dehydrogenase: hadhab.
Step 8: 3-Oxotetradecanoyl-CoA <=> Lauroyl-CoA + Acetyl-CoA. Lauroyl-CoA + Acetyl-CoA <=> CoA + 3-Oxotetradecanoyl-CoA (R03858, EC 2.3.1.16). Catalysed by acetyl-CoA acyltransferase 2: acaa2; acetyl-CoA acyltransferase: hadhb; acetyl-CoA acyltransferase 1: acaa1.
Step 9: Lauroyl-CoA => 2-trans-Dodecenoyl-CoA. Lauroyl-CoA + FAD <=> 2-trans-Dodecenoyl-CoA + FADH2 (R03857, EC 1.3.3.6, 1.3.8.7, 1.3.8.8). Catalysed by acyl-CoA oxidase: acox1, acox3; acyl-CoA dehydrogenase: acadm; long-chain-acyl-CoA dehydrogenase: acadl, 116715759.
Step 10: 2-trans-Dodecenoyl-CoA <=> (S)-3-Hydroxydodecanoyl-CoA. (S)-3-Hydroxydodecanoyl-CoA <=> 2-trans-Dodecenoyl-CoA + H2O (R04170, EC 4.2.1.17). Catalysed by enoyl-CoA hydratase: echs1; enoyl-CoA hydratase / 3-hydroxyacyl-CoA dehydrogenase / 3,2-trans-enoyl-CoA isomerase: ehhadh; enoyl-CoA hydratase / long-chain 3-hydroxyacyl-CoA dehydrogenase: hadhab.
Step 11: (S)-3-Hydroxydodecanoyl-CoA <=> 3-Oxododecanoyl-CoA. (S)-3-Hydroxydodecanoyl-CoA + NAD+ <=> 3-Oxododecanoyl-CoA + NADH + H+ (R04741, EC 1.1.1.211, 1.1.1.35). Catalysed by 3-hydroxyacyl-CoA dehydrogenase: hadh; enoyl-CoA hydratase / 3-hydroxyacyl-CoA dehydrogenase / 3,2-trans-enoyl-CoA isomerase: ehhadh; enoyl-CoA hydratase / long-chain 3-hydroxyacyl-CoA dehydrogenase: hadhab.
Step 12: 3-Oxododecanoyl-CoA <=> Decanoyl-CoA + Acetyl-CoA. Decanoyl-CoA + Acetyl-CoA <=> CoA + 3-Oxododecanoyl-CoA (R04742, EC 2.3.1.16). Catalysed by acetyl-CoA acyltransferase 2: acaa2; acetyl-CoA acyltransferase: hadhb; acetyl-CoA acyltransferase 1: acaa1.
Step 13: Decanoyl-CoA => trans-Dec-2-enoyl-CoA. Decanoyl-CoA + FAD <=> trans-Dec-2-enoyl-CoA + FADH2 (R04754, EC 1.3.3.6, 1.3.8.7, 1.3.8.8). Catalysed by acyl-CoA oxidase: acox1, acox3; acyl-CoA dehydrogenase: acadm; long-chain-acyl-CoA dehydrogenase: acadl, 116715759.
Step 14: trans-Dec-2-enoyl-CoA <=> (S)-Hydroxydecanoyl-CoA. (S)-Hydroxydecanoyl-CoA <=> trans-Dec-2-enoyl-CoA + H2O (R04744, EC 4.2.1.17). Catalysed by enoyl-CoA hydratase: echs1; enoyl-CoA hydratase / 3-hydroxyacyl-CoA dehydrogenase / 3,2-trans-enoyl-CoA isomerase: ehhadh; enoyl-CoA hydratase / long-chain 3-hydroxyacyl-CoA dehydrogenase: hadhab.
Step 15: (S)-Hydroxydecanoyl-CoA <=> 3-Oxodecanoyl-CoA. (S)-Hydroxydecanoyl-CoA + NAD+ <=> 3-Oxodecanoyl-CoA + NADH + H+ (R04743, EC 1.1.1.211, 1.1.1.35). Catalysed by 3-hydroxyacyl-CoA dehydrogenase: hadh; enoyl-CoA hydratase / 3-hydroxyacyl-CoA dehydrogenase / 3,2-trans-enoyl-CoA isomerase: ehhadh; enoyl-CoA hydratase / long-chain 3-hydroxyacyl-CoA dehydrogenase: hadhab.
Step 16: 3-Oxodecanoyl-CoA <=> Octanoyl-CoA + Acetyl-CoA. Octanoyl-CoA + Acetyl-CoA <=> CoA + 3-Oxodecanoyl-CoA (R03778, EC 2.3.1.16). Catalysed by acetyl-CoA acyltransferase 2: acaa2; acetyl-CoA acyltransferase: hadhb; acetyl-CoA acyltransferase 1: acaa1.
Step 17: Octanoyl-CoA => trans-Oct-2-enoyl-CoA. Octanoyl-CoA + FAD <=> trans-Oct-2-enoyl-CoA + FADH2 (R03777, EC 1.3.3.6, 1.3.8.7, 1.3.8.8). Catalysed by acyl-CoA oxidase: acox1, acox3; acyl-CoA dehydrogenase: acadm; long-chain-acyl-CoA dehydrogenase: acadl, 116715759.
Step 18: trans-Oct-2-enoyl-CoA <=> (S)-3-Hydroxyoctanoyl-CoA. (S)-3-Hydroxyoctanoyl-CoA <=> trans-Oct-2-enoyl-CoA + H2O (R04746, EC 4.2.1.17). Catalysed by enoyl-CoA hydratase: echs1; enoyl-CoA hydratase / 3-hydroxyacyl-CoA dehydrogenase / 3,2-trans-enoyl-CoA isomerase: ehhadh; enoyl-CoA hydratase / long-chain 3-hydroxyacyl-CoA dehydrogenase: hadhab.
Step 19: (S)-3-Hydroxyoctanoyl-CoA <=> 3-Oxooctanoyl-CoA. (S)-3-Hydroxyoctanoyl-CoA + NAD+ <=> 3-Oxooctanoyl-CoA + NADH + H+ (R04745, EC 1.1.1.211, 1.1.1.35). Catalysed by 3-hydroxyacyl-CoA dehydrogenase: hadh; enoyl-CoA hydratase / 3-hydroxyacyl-CoA dehydrogenase / 3,2-trans-enoyl-CoA isomerase: ehhadh; enoyl-CoA hydratase / long-chain 3-hydroxyacyl-CoA dehydrogenase: hadhab.
Step 20: 3-Oxooctanoyl-CoA <=> Hexanoyl-CoA + Acetyl-CoA. Hexanoyl-CoA + Acetyl-CoA <=> CoA + 3-Oxooctanoyl-CoA (R04747, EC 2.3.1.16). Catalysed by acetyl-CoA acyltransferase 2: acaa2; acetyl-CoA acyltransferase: hadhb; acetyl-CoA acyltransferase 1: acaa1.
Step 21: Hexanoyl-CoA => trans-Hex-2-enoyl-CoA. Hexanoyl-CoA + FAD <=> trans-Hex-2-enoyl-CoA + FADH2 (R04751, EC 1.3.3.6, 1.3.8.1, 1.3.8.5, 1.3.8.7, 1.3.8.8). Catalysed by acyl-CoA oxidase: acox1, acox3; butyryl-CoA dehydrogenase: acads (116724746); acyl-CoA dehydrogenase: acadm; long-chain-acyl-CoA dehydrogenase: acadl, 116715759; short-chain 2-methylacyl-CoA dehydrogenase: acadsb (116727535).
Step 22: trans-Hex-2-enoyl-CoA <=> (S)-Hydroxyhexanoyl-CoA. (S)-Hydroxyhexanoyl-CoA <=> trans-Hex-2-enoyl-CoA + H2O (R04749, EC 4.2.1.17). Catalysed by enoyl-CoA hydratase: echs1; enoyl-CoA hydratase / 3-hydroxyacyl-CoA dehydrogenase / 3,2-trans-enoyl-CoA isomerase: ehhadh; enoyl-CoA hydratase / long-chain 3-hydroxyacyl-CoA dehydrogenase: hadhab.
Step 23: (S)-Hydroxyhexanoyl-CoA <=> 3-Oxohexanoyl-CoA. (S)-Hydroxyhexanoyl-CoA + NAD+ <=> 3-Oxohexanoyl-CoA + NADH + H+ (R04748, EC 1.1.1.211, 1.1.1.35). Catalysed by 3-hydroxyacyl-CoA dehydrogenase: hadh; enoyl-CoA hydratase / 3-hydroxyacyl-CoA dehydrogenase / 3,2-trans-enoyl-CoA isomerase: ehhadh; enoyl-CoA hydratase / long-chain 3-hydroxyacyl-CoA dehydrogenase: hadhab.
Step 24: 3-Oxohexanoyl-CoA <=> Butanoyl-CoA + Acetyl-CoA. Acetyl-CoA + Butanoyl-CoA <=> CoA + 3-Oxohexanoyl-CoA (R01177, EC 2.3.1.16, 2.3.1.9). Catalysed by acetyl-CoA C-acetyltransferase: acat1 (116728572), acat2 (116734466); acetyl-CoA acyltransferase 2: acaa2; acetyl-CoA acyltransferase: hadhb; acetyl-CoA acyltransferase 1: acaa1.
Step 25: Butanoyl-CoA => Crotonoyl-CoA. Butanoyl-CoA + FAD <=> FADH2 + Crotonoyl-CoA (R01175, EC 1.3.3.6, 1.3.8.1, 1.3.8.7). Catalysed by acyl-CoA oxidase: acox1, acox3; butyryl-CoA dehydrogenase: acads; acyl-CoA dehydrogenase: acadm; short-chain 2-methylacyl-CoA dehydrogenase: acadsb.
Step 26: Crotonoyl-CoA <=> (S)-3-Hydroxybutanoyl-CoA. (S)-3-Hydroxybutanoyl-CoA <=> Crotonoyl-CoA + H2O (R03026, EC 4.2.1.17). Catalysed by enoyl-CoA hydratase: echs1; enoyl-CoA hydratase / 3-hydroxyacyl-CoA dehydrogenase / 3,2-trans-enoyl-CoA isomerase: ehhadh; enoyl-CoA hydratase / long-chain 3-hydroxyacyl-CoA dehydrogenase: hadhab.
Step 27: (S)-3-Hydroxybutanoyl-CoA <=> Acetoacetyl-CoA. (S)-3-Hydroxybutanoyl-CoA + NAD+ <=> Acetoacetyl-CoA + NADH + H+ (R01975, EC 1.1.1.35). Catalysed by 3-hydroxyacyl-CoA dehydrogenase: hadh; enoyl-CoA hydratase / 3-hydroxyacyl-CoA dehydrogenase / 3,2-trans-enoyl-CoA isomerase: ehhadh.
Step 28: Acetoacetyl-CoA <=> Acetyl-CoA. 2 Acetyl-CoA <=> CoA + Acetoacetyl-CoA (R00238, EC 2.3.1.16, 2.3.1.9). Catalysed by acetyl-CoA C-acetyltransferase: acat1, acat2; acetyl-CoA acyltransferase 2: acaa2; acetyl-CoA acyltransferase: hadhb; acetyl-CoA acyltransferase 1: acaa1.

Further reactions
* Hexadecanoic acid <=> Palmitoyl-CoA. ATP + Hexadecanoic acid + CoA <=> AMP + Palmitoyl-CoA + Diphosphate (R01280, EC 6.2.1.3). Catalysed by long-chain-fatty-acid---CoA ligase: acsl3a (116708185), acsl4a (116714304), 116714721, acsl1a (116719929), acsl3b (116721438), acsl5 (116726987), acsl6 (116727883), acsl2 (116730317); long-chain-fatty-acid---CoA ligase: acsbg2 (116726437), 116729991.
* L-Palmitoylcarnitine => Palmitoyl-CoA. Palmitoyl-CoA + L-Carnitine <=> CoA + L-Palmitoylcarnitine (R01923, EC 2.3.1.21). Catalysed by carnitine O-palmitoyltransferase 1, liver isoform: 116727658, cpt1ab (116734147), cpt1a2b (116735345), cpt1b (116735713); carnitine O-palmitoyltransferase 2: cpt2 (116726163).
* Glutaryl-CoA => Crotonoyl-CoA. Glutaryl-CoA + FAD <=> FADH2 + Crotonoyl-CoA + CO2 (R02487, EC 1.3.8.6). Catalysed by glutaryl-CoA dehydrogenase: gcdhb (116735230).
* cis,cis-3,6-Dodecadienoyl-CoA <=> trans,cis-Lauro-2,6-dienoyl-CoA (R04756, EC 5.3.3.8). Catalysed by enoyl-CoA hydratase / 3-hydroxyacyl-CoA dehydrogenase / 3,2-trans-enoyl-CoA isomerase: ehhadh; Delta3-Delta2-enoyl-CoA isomerase: eci1 (116736066); Delta3-Delta2-enoyl-CoA isomerase: eci2 (116711862).
* Primary alcohol <=> Aldehyde. Primary alcohol + NAD+ <=> Aldehyde + NADH + H+ (R00623, EC 1.1.1.1). Catalysed by S-(hydroxymethyl)glutathione dehydrogenase / alcohol dehydrogenase: 116709604, 116709607, 116709608, 116709609, 116709611, 116714318, 116714319.
* Aldehyde <=> Fatty acid. Aldehyde + NAD+ + H2O <=> Fatty acid + NADH + H+ (R00631, EC 1.2.1.3). Catalysed by aldehyde dehydrogenase (NAD+): 116708208, 116708209, 116717076, aldh3a2b (116728983), aldh16a1 (116736062); aldehyde dehydrogenase family 9 member A1: aldh9a1b (116721132), aldh9a1a.1 (116726383); aldehyde dehydrogenase family 7 member A1: aldh7a1 (116726093).
* Fatty acid => omega-Hydroxy fatty acid. Fatty acid + Oxygen + [Reduced NADPH---hemoprotein reductase] <=> omega-Hydroxy fatty acid + [Oxidized NADPH---hemoprotein reductase] + H2O (R01348, EC 1.14.14.80). Catalysed by long-chain fatty acid omega-monooxygenase: cyp2u1 (116719916).

Compounds on the reference map, across all species
CoA; Acetyl-CoA; Aldehyde; Butanoyl-CoA; Palmitoyl-CoA; Fatty acid; Primary alcohol; Acyl-carrier protein; Hexadecanoic acid; Acetoacetyl-CoA; Reduced rubredoxin; Oxidized rubredoxin; Glutarate; Hexadecanal; Glutaryl-CoA; Long-chain fatty acid; 1-Hexadecanol; Crotonoyl-CoA; (S)-3-Hydroxybutanoyl-CoA; Alkane; Lauroyl-CoA; Octanoyl-CoA; Tetradecanoyl-CoA; L-Palmitoylcarnitine; 2-trans-Dodecenoyl-CoA; omega-Hydroxy fatty acid; (R)-3-Hydroxybutanoyl-CoA; alpha-Hydroxy fatty acid; (S)-3-Hydroxyhexadecanoyl-CoA; 3-Oxopalmitoyl-CoA; (S)-3-Hydroxytetradecanoyl-CoA; 3-Oxotetradecanoyl-CoA; (S)-3-Hydroxydodecanoyl-CoA; 3-Oxododecanoyl-CoA; (S)-Hydroxydecanoyl-CoA; 3-Oxodecanoyl-CoA; (S)-3-Hydroxyoctanoyl-CoA; 3-Oxooctanoyl-CoA; (S)-Hydroxyhexanoyl-CoA; 3-Oxohexanoyl-CoA; Hexanoyl-CoA; trans-Hex-2-enoyl-CoA; trans-Hexadec-2-enoyl-CoA; trans-Tetradec-2-enoyl-CoA; Decanoyl-CoA; trans-Dec-2-enoyl-CoA; trans-Oct-2-enoyl-CoA; trans,cis-Lauro-2,6-dienoyl-CoA; cis,cis-3,6-Dodecadienoyl-CoA; Long-chain acyl-[acyl-carrier protein]

Modules complete in this genome
* beta-Oxidation, acyl-CoA synthesis (M00086)
* beta-Oxidation (M00087)

Related pathways
* Citrate cycle (TCA cycle); Fatty acid biosynthesis; Fatty acid elongation; Glycerolipid metabolism; Glyoxylate and dicarboxylate metabolism; Butanoate metabolism
